Cell cycle organisation > cell cycle control > cyclin-dependent regulation > cyclin activities > cyclin (CYCT)
Aegilops tauschii, MapMan bin assignment (PLAZA 5.0)

Identifier: 13.1.1.1.9
Parent bin: Cell cycle organisation > cell cycle control > cyclin-dependent regulation > cyclin activities

Genes assigned to this bin (4):
AET4Gv20243400, AET4Gv20243700, AET5Gv20288100, AET2Gv20767300
